Pathway: Porphyrin metabolism - Paenibacillus dendritiformis
KEGG pathway pdy00860
Organism: Paenibacillus dendritiformis (Prokaryotes > Bacteria > Bacilli > Paenibacillus)
The steps and any description are KEGG's general ones. This genome's genes are matched to them by orthology.
Only part of this genome's gene assignments is listed here.
Class: Metabolism > Metabolism of cofactors and vitamins

Cobalamin biosynthesis, anaerobic, uroporphyrinogen III => sirohydrochlorin => cobyrinate a,c-diamide (module M00924, complete in this genome)
1. Uroporphyrinogen III => Precorrin 2. 2 S-Adenosyl-L-methionine + Uroporphyrinogen III <=> 2 S-Adenosyl-L-homocysteine + Precorrin 2 (R03194, EC 2.1.1.107). Catalysed by uroporphyrinogen III methyltransferase / synthase: cobA (QJQ58_01815), cobA (QJQ58_14835).
2. Precorrin 2 => Sirohydrochlorin. Precorrin 2 + NAD+ <=> Sirohydrochlorin + NADH + H+ (R03947, EC 1.3.1.76). Catalysed by precorrin-2 dehydrogenase: QJQ58_14845.
3. Sirohydrochlorin => Cobalt-sirohydrochlorin. Sirohydrochlorin + Cobalt ion <=> Cobalt-sirohydrochlorin + 2 H+ (R05807, EC 4.99.1.3). Catalysed by sirohydrochlorin cobaltochelatase: QJQ58_01820.
4. Cobalt-sirohydrochlorin => Cobalt-factor III. Cobalt-sirohydrochlorin + S-Adenosyl-L-methionine <=> Cobalt-factor III + S-Adenosyl-L-homocysteine (R05808, EC 2.1.1.151). Catalysed by precorrin-2/cobalt-factor-2 C20-methyltransferase: QJQ58_01825.
5. Cobalt-factor III => Cobalt-precorrin 4. S-Adenosyl-L-methionine + Cobalt-factor III + Reduced acceptor <=> S-Adenosyl-L-homocysteine + Cobalt-precorrin 4 + Acceptor (R11580, EC 2.1.1.272). Catalysed by precorrin-3B C17-methyltransferase / cobalt-factor III methyltransferase: cobJ (QJQ58_01805).
6. Cobalt-precorrin 4 => Cobalt-precorrin 5A. Cobalt-precorrin 4 + S-Adenosyl-L-methionine <=> Cobalt-precorrin 5A + S-Adenosyl-L-homocysteine (R05810, EC 2.1.1.271). Catalysed by precorrin-4/cobalt-precorrin-4 C11-methyltransferase: QJQ58_01795.
7. Cobalt-precorrin 5A => Cobalt-precorrin 5B. Cobalt-precorrin 5A + H2O <=> Cobalt-precorrin 5B + Acetaldehyde (R07772, EC 3.7.1.12). Catalysed by cobalt-precorrin 5A hydrolase: QJQ58_01800.
8. Cobalt-precorrin 5B => Cobalt-precorrin 6. Cobalt-precorrin 5B + S-Adenosyl-L-methionine <=> Cobalt-precorrin 6 + S-Adenosyl-L-homocysteine (R07773, EC 2.1.1.195). Catalysed by cobalt-precorrin-5B (C1)-methyltransferase: cbiD (QJQ58_01780).
9. Cobalt-precorrin 6 => Cobalt-dihydro-precorrin 6. Cobalt-precorrin 6 + NADH + H+ <=> Cobalt-dihydro-precorrin 6 + NAD+ (R05812, EC 1.3.1.106). Catalysed by precorrin-6A/cobalt-precorrin-6A reductase: cobK (QJQ58_01810).
10. Cobalt-dihydro-precorrin 6 => Cobalt-precorrin 7. Cobalt-dihydro-precorrin 6 + S-Adenosyl-L-methionine <=> Cobalt-precorrin 7 + S-Adenosyl-L-homocysteine + CO2 (R07774, EC 2.1.1.196). Catalysed by cobalt-precorrin-6B (C15)-methyltransferase: QJQ58_01790.
11. Cobalt-precorrin 7 => Cobalt-precorrin 8. Cobalt-precorrin 7 + S-Adenosyl-L-methionine <=> Cobalt-precorrin 8 + S-Adenosyl-L-homocysteine (R07775, EC 2.1.1.289). Catalysed by cobalt-precorrin-7 (C5)-methyltransferase: QJQ58_01785.
12. Cobalt-precorrin 8 <=> Cobyrinate (R05814, EC 5.4.99.60). Catalysed by precorrin-8X/cobalt-precorrin-8 methylmutase: QJQ58_01775.
13. Cobyrinate => Cob(II)yrinate a,c diamide. Cobyrinate + 2 L-Glutamine + 2 ATP + 2 H2O <=> Cob(II)yrinate a,c diamide + 2 L-Glutamate + 2 ADP + 2 Orthophosphate (R05815, EC 6.3.5.11). Catalysed by cobyrinic acid a,c-diamide synthase: QJQ58_20105.

Heme biosynthesis, bacteria, glutamyl-tRNA => coproporphyrin III => heme (module M00926, complete in this genome)
1. L-Glutamyl-tRNA(Glu) => (S)-4-Amino-5-oxopentanoate. L-Glutamyl-tRNA(Glu) + NADPH + H+ <=> (S)-4-Amino-5-oxopentanoate + tRNA(Glu) + NADP+ (R04109, EC 1.2.1.70). Catalysed by glutamyl-tRNA reductase: hemA (QJQ58_14855).
2. (S)-4-Amino-5-oxopentanoate => 5-Aminolevulinate. 5-Aminolevulinate <=> (S)-4-Amino-5-oxopentanoate (R02272, EC 5.4.3.8). Catalysed by glutamate-1-semialdehyde 2,1-aminomutase: hemL (QJQ58_14820), QJQ58_18940.
3. 5-Aminolevulinate => Porphobilinogen. 2 5-Aminolevulinate <=> Porphobilinogen + 2 H2O (R00036, EC 4.2.1.24). Catalysed by porphobilinogen synthase: hemB (QJQ58_14830).
4. Porphobilinogen => Hydroxymethylbilane. 4 Porphobilinogen + H2O <=> Hydroxymethylbilane + 4 Ammonia (R00084, EC 2.5.1.61). Catalysed by hydroxymethylbilane synthase: hemC (QJQ58_14840).
5. Hydroxymethylbilane => Uroporphyrinogen III. Hydroxymethylbilane <=> Uroporphyrinogen III + H2O (R03165, EC 4.2.1.75). Catalysed by uroporphyrinogen-III synthase: QJQ58_27715; uroporphyrinogen III methyltransferase / synthase: cobA.
6. Uroporphyrinogen III => Coproporphyrinogen III. Uroporphyrinogen III <=> Coproporphyrinogen III + 4 CO2 (R03197, EC 4.1.1.37). Catalysed by uroporphyrinogen decarboxylase: hemE (QJQ58_01010).
7. Coproporphyrinogen III => Coproporphyrin III. Coproporphyrinogen III + 3 Oxygen <=> Coproporphyrin III + 3 Hydrogen peroxide (R04178, EC 1.3.3.15). Catalysed by protoporphyrinogen/coproporphyrinogen III oxidase: hemG (QJQ58_01020).
8. Coproporphyrin III => Fe-coproporphyrin III. Fe-coproporphyrin III + 2 H+ <=> Coproporphyrin III + Fe2+ (R11329, EC 4.99.1.9). Catalysed by protoporphyrin/coproporphyrin ferrochelatase: hemH (QJQ58_01015), QJQ58_13955.
9. Fe-coproporphyrin III => Heme. Fe-coproporphyrin III + 2 Hydrogen peroxide <=> Heme + 2 CO2 + 4 H2O (R11522, EC 1.3.98.5). Catalysed by hydrogen peroxide-dependent heme synthase: QJQ58_15520.

Heme biosynthesis, plants and bacteria, glutamate => heme (module M00121, partly present)
1. L-Glutamate => L-Glutamyl-tRNA(Glu). Reaction R05578.
2. L-Glutamyl-tRNA(Glu) => (S)-4-Amino-5-oxopentanoate. Reaction R04109 (hemA), as in step 1 of module M00926.
3. (S)-4-Amino-5-oxopentanoate => 5-Aminolevulinate. Reaction R02272 (hemL, QJQ58_18940), as in step 2 of module M00926.
4. 5-Aminolevulinate => Porphobilinogen. Reaction R00036 (hemB), as in step 3 of module M00926.
5. Porphobilinogen => Hydroxymethylbilane. Reaction R00084 (hemC), as in step 4 of module M00926.
6. Hydroxymethylbilane => Uroporphyrinogen III. Reaction R03165 (QJQ58_27715, cobA), as in step 5 of module M00926.
7. Uroporphyrinogen III => Coproporphyrinogen III. Reaction R03197 (hemE), as in step 6 of module M00926.
8. Coproporphyrinogen III => Protoporphyrinogen IX. Coproporphyrinogen III + 2 S-Adenosyl-L-methionine <=> Protoporphyrinogen IX + 2 CO2 + 2 L-Methionine + 2 5'-Deoxyadenosine (R06895, EC 1.3.98.3). Catalysed by oxygen-independent coproporphyrinogen III oxidase: QJQ58_14150, QJQ58_27525.
9. Protoporphyrinogen IX => Protoporphyrin. Protoporphyrinogen IX + 3 Oxygen <=> Protoporphyrin + 3 Hydrogen peroxide (R03222, EC 1.3.3.4). Catalysed by protoporphyrinogen/coproporphyrinogen III oxidase: hemG.
10. Protoporphyrin => Heme. Protoporphyrin + Fe2+ <=> Heme + 2 H+ (R00310, EC 4.98.1.1). Catalysed by protoporphyrin/coproporphyrin ferrochelatase: hemH, QJQ58_13955.

Cobalamin biosynthesis, cobyrinate a,c-diamide => cobalamin (module M00122, partly present)
1. Cob(II)yrinate a,c diamide => Adenosyl cobyrinate a,c diamide. 2 ATP + 2 Cob(II)yrinate a,c diamide + [Reduced NADPH---hemoprotein reductase] <=> 2 Triphosphate + 2 Adenosyl cobyrinate a,c diamide + [Oxidized NADPH---hemoprotein reductase] (R12184, EC 2.5.1.17). Catalysed by cob(I)alamin adenosyltransferase: QJQ58_03120, QJQ58_29915.
2. Adenosyl cobyrinate a,c diamide => Adenosyl cobyrinate hexaamide. Adenosyl cobyrinate a,c diamide + 4 L-Glutamine + 4 ATP + 4 H2O <=> Adenosyl cobyrinate hexaamide + 4 L-Glutamate + 4 Orthophosphate + 4 ADP (R05225, EC 6.3.5.10). Catalysed by adenosylcobyric acid synthase: QJQ58_28190.
3. Adenosyl cobyrinate hexaamide => Adenosyl cobinamide. ATP + Adenosyl cobyrinate hexaamide + (R)-1-Aminopropan-2-ol <=> ADP + Orthophosphate + Adenosyl cobinamide (R07302, EC 6.3.1.10). Catalysed by adenosylcobinamide-phosphate synthase: cbiB (QJQ58_28150).
4. Adenosyl cobinamide => Adenosyl cobinamide phosphate. Adenosyl cobinamide + ATP <=> Adenosyl cobinamide phosphate + ADP (R05221, EC 2.7.1.156). Catalysed by adenosylcobinamide kinase / adenosylcobinamide-phosphate guanylyltransferase: cobU (QJQ58_28180), QJQ58_29910. Alternatively: Adenosyl cobinamide + GTP <=> Adenosyl cobinamide phosphate + GDP (R06558, EC 2.7.1.156). Catalysed by adenosylcobinamide kinase / adenosylcobinamide-phosphate guanylyltransferase: cobU, QJQ58_29910.
* Alternative to steps 3-4: Adenosyl cobyrinate hexaamide => Adenosyl cobinamide phosphate. Adenosyl cobyrinate hexaamide + D-1-Aminopropan-2-ol O-phosphate + ATP <=> Adenosyl cobinamide phosphate + ADP + Orthophosphate (R06529, EC 6.3.1.10). Catalysed by adenosylcobinamide-phosphate synthase: cbiB.
5. Adenosyl cobinamide phosphate => Adenosine-GDP-cobinamide. Adenosyl cobinamide phosphate + GTP <=> Adenosine-GDP-cobinamide + Diphosphate (R05222, EC 2.7.7.62). Catalysed by adenosylcobinamide kinase / adenosylcobinamide-phosphate guanylyltransferase: cobU, QJQ58_29910.
6. New starting compound: Dimethylbenzimidazole => N1-(5-Phospho-alpha-D-ribosyl)-5,6-dimethylbenzimidazole. Nicotinate D-ribonucleotide + Dimethylbenzimidazole <=> Nicotinate + N1-(5-Phospho-alpha-D-ribosyl)-5,6-dimethylbenzimidazole + H+ (R04148, EC 2.4.2.21). Catalysed by nicotinate-nucleotide--dimethylbenzimidazole phosphoribosyltransferase: cobT (QJQ58_28175).
7. N1-(5-Phospho-alpha-D-ribosyl)-5,6-dimethylbenzimidazole => alpha-Ribazole. Reaction R04594.
8. Adenosine-GDP-cobinamide + alpha-Ribazole => Cobamide coenzyme. Cobamide coenzyme + GMP <=> Adenosine-GDP-cobinamide + alpha-Ribazole (R05223, EC 2.7.8.26). Catalysed by adenosylcobinamide-GDP ribazoletransferase: cobS (QJQ58_28185).

Cobalamin biosynthesis, aerobic, uroporphyrinogen III => precorrin 2 => cobyrinate a,c-diamide (module M00925, partly present)
1. Uroporphyrinogen III => Precorrin 2. Reaction R03194 (cobA), as in step 1 of module M00924.
2. Precorrin 2 => Precorrin 3A. S-Adenosyl-L-methionine + Precorrin 2 <=> S-Adenosyl-L-homocysteine + Precorrin 3A + H+ (R03948, EC 2.1.1.130). Catalysed by precorrin-2/cobalt-factor-2 C20-methyltransferase: QJQ58_01825.
3. Precorrin 3A => Precorrin 3B. Reaction R05217.
4. Precorrin 3B => Precorrin 4. S-Adenosyl-L-methionine + Precorrin 3B <=> S-Adenosyl-L-homocysteine + Precorrin 4 (R05180, EC 2.1.1.131). Catalysed by precorrin-3B C17-methyltransferase / cobalt-factor III methyltransferase: cobJ.
5. Precorrin 4 => Precorrin 5. S-Adenosyl-L-methionine + Precorrin 4 <=> S-Adenosyl-L-homocysteine + Precorrin 5 (R05181, EC 2.1.1.133). Catalysed by precorrin-4/cobalt-precorrin-4 C11-methyltransferase: QJQ58_01795.
6. Precorrin 5 => Precorrin 6X. Reaction R05219.
7. Precorrin 6X => Precorrin 6Y. Precorrin 6Y + NADP+ <=> Precorrin 6X + NADPH + H+ (R05150, EC 1.3.1.54). Catalysed by precorrin-6A/cobalt-precorrin-6A reductase: cobK.
8. Precorrin 6Y => Precorrin 8X. Reaction R05149.
9. Precorrin 8X <=> Hydrogenobyrinate (R05177, EC 5.4.99.61). Catalysed by precorrin-8X/cobalt-precorrin-8 methylmutase: QJQ58_01775.
10. Hydrogenobyrinate => Hydrogenobyrinate a,c diamide. Hydrogenobyrinate + 2 L-Glutamine + 2 ATP + 2 H2O <=> Hydrogenobyrinate a,c diamide + 2 Orthophosphate + 2 L-Glutamate + 2 ADP (R05224, EC 6.3.5.9). Catalysed by cobyrinic acid a,c-diamide synthase: QJQ58_20105.
11. Hydrogenobyrinate a,c diamide => Cob(II)yrinate a,c diamide. Reaction R05227.

Further reactions
* Cob(I)yrinate a,c diamide => Adenosyl cobyrinate a,c diamide. Cob(I)yrinate a,c diamide + ATP <=> Adenosyl cobyrinate a,c diamide + Triphosphate (R05220, EC 2.5.1.17). Catalysed by cob(I)alamin adenosyltransferase: QJQ58_03120, QJQ58_29915.
* Uroporphyrinogen I => Coproporphyrinogen I. Uroporphyrinogen I <=> Coproporphyrinogen I + 4 CO2 (R04972, EC 4.1.1.37). Catalysed by uroporphyrinogen decarboxylase: hemE.
* Heme => Heme O. Heme + H2O + trans,trans-Farnesyl diphosphate <=> Heme O + Diphosphate (R07411, EC 2.5.1.141). Catalysed by heme o synthase: cyoE (QJQ58_16060), cyoE (QJQ58_26225).
* Heme O => Heme A. Heme O + H2O + 2 Acceptor <=> Heme A + 2 Reduced acceptor (R07412, EC 1.17.99.9). Catalysed by heme a synthase: QJQ58_05640, QJQ58_15925.
* Heme => 5-Oxo-delta-bilirubin + Fe2+. Heme + 5 Reduced acceptor + 4 Oxygen <=> 5-Oxo-delta-bilirubin + Fe2+ + Formaldehyde + 5 Acceptor + 4 H2O (R10468, EC 1.14.99.48). Catalysed by heme oxygenase (staphylobilin-producing): QJQ58_01890, QJQ58_02460.
* Heme => Biliverdin-IX-delta + Fe2+. Heme + 3 Reduced acceptor + 3 Oxygen <=> Biliverdin-IX-delta + CO + Fe2+ + 3 Acceptor + 3 H2O (R11816, EC 1.14.99.58). Catalysed by heme oxygenase (biliverdin-IX-beta and delta-forming): QJQ58_08605.
* Heme => Biliverdin-IX-beta + Fe2+. Heme + 3 Reduced acceptor + 3 Oxygen <=> Biliverdin-IX-beta + CO + Fe2+ + 3 Acceptor + 3 H2O (R11817, EC 1.14.99.58). Catalysed by heme oxygenase (biliverdin-IX-beta and delta-forming): QJQ58_08605.
* Cob(I)alamin => Cobamide coenzyme. ATP + Cob(I)alamin <=> Triphosphate + Cobamide coenzyme (R01492, EC 2.5.1.154, 2.5.1.17). Catalysed by cob(I)alamin adenosyltransferase: QJQ58_03120, QJQ58_29915; ethanolamine utilization cobalamin adenosyltransferase: QJQ58_27390.
* L-Threonine O-3-phosphate => D-1-Aminopropan-2-ol O-phosphate. L-Threonine O-3-phosphate <=> D-1-Aminopropan-2-ol O-phosphate + CO2 (R06530, EC 4.1.1.81). Catalysed by threonine-phosphate decarboxylase: cobD (QJQ58_28140).
* Cobinamide => Adenosyl cobinamide. ATP + Cobinamide <=> Triphosphate + Adenosyl cobinamide (R07268, EC 2.5.1.17). Catalysed by cob(I)alamin adenosyltransferase: QJQ58_03120, QJQ58_29915.

Modules complete in this genome
* Heme biosynthesis, bacteria, glutamyl-tRNA => coproporphyrin III => heme (M00926)
* Cobalamin biosynthesis, anaerobic, uroporphyrinogen III => sirohydrochlorin => cobyrinate a,c-diamide (M00924)
